# SLAMF1
Organism: Sus scrofa

Receptors in cell-cell communication lists:
SLAMF1: listed by ConnectomeDB2025; inferred from the human pair; PMID 25799045, 30058241